Organism: Homo sapiens
Evidence: text mining, prediction, high-throughput screens or automatic expansion of pathway diagrams; not curated as such by hand

Text-mined or predicted regulation:
1. Transcription factors without a cited paper, each regulates transcription of [this gene product]: BRCA1, NRF1, TFAP2A, YY1 [ENCODE-proximal]; CTCF, EGR1, FOS, FOXA1, HNF4A, STAT1 [PAZAR, DoRothEA confidence D]; FOXJ2, HMGN3, KMT2A, ZFX [ReMap, DoRothEA confidence D]; TFAP2C [ENCODE-proximal, PAZAR, DoRothEA confidence D]

Target: MPC2
Identifier: O95563
Protein name: Mitochondrial pyruvate carrier 2